Organism: Chenopodium quinoa
Source: MapMan bin assignment (PLAZA 5.0)

Genes assigned to this bin (2):
- LOC110734383 (deoxyhypusine hydroxylase-like)
- LOC110733148 (deoxyhypusine hydroxylase-like)

MapMan bin: Protein biosynthesis > translation elongation > eEF5 poly-P/G elongation factor activity > regulatory eEF5 hypusination > deoxyhypusine hydroxylase
Identifier: 17.5.3.2.2
Parent bin: Protein biosynthesis > translation elongation > eEF5 poly-P/G elongation factor activity > regulatory eEF5 hypusination
